CTP biosynthesis via de novo pathway in Aristophania vespae

Class: Pyrimidine metabolism. Proteins placed by automatic annotation (unreviewed entries).

Sub-pathway: UDP from UMP (UMPK route)
Step 1 of 1: UMP kinase (EC 2.7.4.22). Genes: pyrH (GT348_02750, A0A6P1N9S1)
  UMP + ATP = UDP + ADP [RHEA:24400]
